Tricarboxylic acid cycle in Methyloceanibacter marginalis

Class: Carbohydrate metabolism. Proteins placed by automatic annotation (unreviewed entries).

Sub-pathway: isocitrate from oxaloacetate
Step 1 of 2: citrate synthase (unknown stereospecificity) (EC 2.3.3.16); citrate (Si)-synthase (EC 2.3.3.1). Genes: gltA (AUC71_16580, A0A1E3W8R3)
  oxaloacetate + acetyl-CoA + H2O = citrate + CoA + H(+) [RHEA:16845]

Sub-pathway: succinate from succinyl-CoA (ligase route)
Step 1 of 1: succinate--CoA ligase (ADP-forming) (EC 6.2.1.5); succinate--CoA ligase (GDP-forming) (EC 6.2.1.4). Genes: sucD (AUC71_11910, A0A1E3WBZ2), sucD (AUC71_07680, A0A1E3WDE4)
  succinate + ATP + CoA = succinyl-CoA + ADP + phosphate [RHEA:17661]
  GTP + succinate + CoA = succinyl-CoA + GDP + phosphate [RHEA:22120]
Step 1 of 1: succinate--CoA ligase (ADP-forming) (EC 6.2.1.5); succinate--CoA ligase (GDP-forming) (EC 6.2.1.4); malate--CoA ligase (EC 6.2.1.9). Genes: sucC (AUC71_11905, A0A1E3WB76), sucC (AUC71_07675, A0A1E3WDA8)
  succinate + ATP + CoA = succinyl-CoA + ADP + phosphate [RHEA:17661]
  GTP + succinate + CoA = succinyl-CoA + GDP + phosphate [RHEA:22120]
  (S)-malate + ATP + CoA = (S)-malyl-CoA + ADP + phosphate [RHEA:26193]

Sub-pathway: fumarate from succinate (eukaryal route)
Step 1 of 1: succinate dehydrogenase (EC 1.3.5.1). Genes: AUC71_07640 (A0A1E3WDB7)
  a quinone + succinate = fumarate + a quinol [RHEA:40523]

Sub-pathway: (S)-malate from fumarate
Step 1 of 1: fumarate hydratase (EC 4.2.1.2). Genes: fumC (AUC71_05790, A0A1E3WE90)
  (S)-malate = fumarate + H2O [RHEA:12460]

Not placed at a step:
Other members. Genes: AUC71_01135 (A0A1E3WBH9)
